DUMP biosynthesis in Nocardioides seonyuensis

Class: Pyrimidine metabolism. Proteins placed by automatic annotation (unreviewed entries).

Sub-pathway: dUMP from dCTP
Step 1 of 1: dCTP deaminase (dUMP-forming) (EC 3.5.4.30). Genes: dcd (EXE58_09635, A0A4P7IEV2)
  dCTP + 2 H2O = dUMP + NH4(+) + diphosphate [RHEA:19205]

Sub-pathway: dUMP from dCTP (dUTP route)
Step 2 of 2: dUTP diphosphatase (EC 3.6.1.23). Genes: dut (EXE58_16680, A0A4P7IHT5)
  dUTP + H2O = dUMP + diphosphate + H(+) [RHEA:10248]
